XMP biosynthesis via de novo pathway in Streptococcus equinus ATCC 700338

Class: Purine metabolism. Proteins placed by automatic annotation (unreviewed entries).

Sub-pathway: XMP from IMP
Step 1 of 1: IMP dehydrogenase (EC 1.1.1.205). Genes: guaB (HMPREF9319_2048, E0PGK2)
  IMP + NAD(+) + H2O = XMP + NADH + H(+) [RHEA:11708]
